Coenzyme A biosynthesis in Aquiluna borgnonia

Class: Cofactor biosynthesis. Proteins placed by automatic annotation (unreviewed entries).

Sub-pathway: CoA from (R)-pantothenate
Step 1 of 5: pantothenate kinase (EC 2.7.1.33). Genes: coaA (HRU87_00905, A0A7D4Q5I5)
  (R)-pantothenate + ATP = (R)-4'-phosphopantothenate + ADP + H(+) [RHEA:16373]
Step 3 of 5: phosphopantothenoylcysteine decarboxylase (EC 4.1.1.36); phosphopantothenate--cysteine ligase (CTP) (EC 6.3.2.5). Genes: coaBC (HRU87_03620, A0A7D4Q687)
  N-[(R)-4-phosphopantothenoyl]-L-cysteine + H(+) = (R)-4'-phosphopantetheine + CO2 [RHEA:16793]
  (R)-4'-phosphopantothenate + L-cysteine + CTP = N-[(R)-4-phosphopantothenoyl]-L-cysteine + CMP + diphosphate + H(+) [RHEA:19397]
Step 4 of 5: pantetheine-phosphate adenylyltransferase (EC 2.7.7.3). Genes: coaD (HRU87_02365, A0A7D4PX11)
  (R)-4'-phosphopantetheine + ATP + H(+) = 3'-dephospho-CoA + diphosphate [RHEA:19801]
Step 5 of 5: dephospho-CoA kinase (EC 2.7.1.24). Genes: coaE (HRU87_03745, A0A7D4U8F5)
  3'-dephospho-CoA + ATP = ADP + CoA + H(+) [RHEA:18245]
